Response to Drought

Organism: Quercus lobata
Source: Plant Reactome R-QLO-9623744

Inferred computationally, by protein orthology, from the curated rice pathway; names of forms and residue numbers follow that pathway's proteins.

Part of: Responses to stimuli: abiotic stimuli and stresses
Contains the pathways:
- HSFA7/ HSFA6B-regulatory network-induced by drought and ABA.
- Abscisic acid (ABA) mediated signaling

Members (sub-pathways included) (10): ABI2, CPK6, LOC115957612, LOC115968284, LOC115969244, LOC115988410, LOC115989416, LOC115994936, OZS1, QL01p028002